Organism: Phyllostachys edulis
Source: MapMan bin assignment (PLAZA 5.0)

Iron/zinc cation transporter (1):
PH02Gene28712

Manganese cation transporter (19):
PH02Gene38276, PH02Gene44835, PH02Gene04965, PH02Gene29663, PH02Gene29944, PH02Gene11722, PH02Gene04552, PH02Gene41038, PH02Gene04159, PH02Gene09573, PH02Gene17014, PH02Gene20212, PH02Gene36644, PH02Gene47717, PH02Gene32768, PH02Gene21354, PH02Gene33248, PH02Gene49267, PH02Gene40254

Zinc cation transporter (8):
PH02Gene27909, PH02Gene28427, PH02Gene28060, PH02Gene25225, PH02Gene40218, PH02Gene29180, PH02Gene04359, PH02Gene31439

Metal cation transporter (2):
PH02Gene12152 PH02Gene13169

MapMan bin: Solute transport > carrier-mediated transport > CDF superfamily > CDF family
Identifier: 24.2.9.2
Parent bin: Solute transport > carrier-mediated transport > CDF superfamily
Child terms with annotated genes: Solute transport > carrier-mediated transport > CDF superfamily > CDF family > iron/zinc cation transporter (Fe/Zn-CDF) (1); Solute transport > carrier-mediated transport > CDF superfamily > CDF family > manganese cation transporter (Mn-CDF) (19); Solute transport > carrier-mediated transport > CDF superfamily > CDF family > zinc cation transporter (Zn-CDF) (8); Solute transport > carrier-mediated transport > CDF superfamily > CDF family > metal cation transporter (2)
